A KEGG organism pathway
Organism: Naegleria gruberi (Eukaryotes > Protists > Heterolobosea > Tetramitia)
Projected from a reference pathway through KEGG orthologs, so not all of it need apply to this organism.

Reactions
(Gal)1 (GlcNAc)2 (S)1 => (Gal)1 (GlcNAc)1 (S)1. G13074 + H2O <=> G01391 + N-Acetyl-D-glucosamine (R07809, EC 3.2.1.52). Catalysed by hexosaminidase: NAEGRDRAFT_64295, NAEGRDRAFT_70491, NAEGRDRAFT_78191.
(Gal)1 (GlcNAc)2 (S)2 => (Gal)1 (GlcNAc)1 (S)1. G13073 + H2O <=> G01391 + N-Acetyl-D-glucosamine 6-sulfate (R07810, EC 3.2.1.52). Catalysed by hexosaminidase: NAEGRDRAFT_64295, NAEGRDRAFT_70491, NAEGRDRAFT_78191.

Compounds on the reference map, across all species
Dermatan sulfate; Keratan sulfate; Chondroitin 4-sulfate; Heparan sulfate; (GlcA)2 (GlcNAc)2; (GlcA)1 (GlcNAc)2; DWA-2; (Gal)1 (GlcNAc)1 (S)1; (Gal)2 (GlcNAc)2 (S)3; (Gal)2 (GlcNAc)2 (S)2; (GlcA)1 (GlcNAc)1; (GlcA)1 (GlcNAc)1 (S)1; (GlcA)1 (GlcNAc)1; Hyaluronic acid; (GalNAc)2 (GlcA)1 (S)2; (GlcA)2 (GlcN)1 (GlcNAc)1 (LIdoA)1 (S)4; (GlcA)2 (GlcN)1 (GlcNAc)1 (LIdoA)1 (S)3; (GlcA)2 (GlcN)1 (GlcNAc)1 (S)3; (GlcA)2 (GlcN)1 (GlcNAc)1 (S)2; (GlcA)2 (GlcNAc)2 (S)2; (GlcA)2 (GlcNAc)1 (S)2; (GlcA)2 (GlcNAc)1 (S)1; (GalNAc)2 (GlcA)1 (LIdoA)1 (S)3; (GalNAc)2 (GlcA)1 (LIdoA)1 (S)2; (GalNAc)2 (GlcA)1 (S)1; (Gal)1 (GlcNAc)2 (S)2; (Gal)1 (GlcNAc)2 (S)1

This pathway is Glycosaminoglycan degradation - Naegleria gruberi.
KEGG pathway ngr00531
Class: Metabolism > Glycan biosynthesis and metabolism
